MapMan bin: RNA processing > RNA modification > tRNA maturation > tRNA methylation
Species: Lotus japonicus
Database: MapMan bin assignment (MapMan store resource 543)
Identifier: 16.2.4.12
Parent bin: RNA processing > RNA modification > tRNA maturation
Child terms with annotated genes: RNA processing > RNA modification > tRNA maturation > tRNA methylation > TRM6-TRM61 tRNA adenine-methyltransferase complex (3); RNA processing > RNA modification > tRNA maturation > tRNA methylation > tRNA guanine-methyltransferase (TRM5) (2); RNA processing > RNA modification > tRNA maturation > tRNA methylation > tRNA guanine-methyltransferase (TRM10) (1); RNA processing > RNA modification > tRNA maturation > tRNA methylation > tRNA adenine-methyltransferase (TRM13) (1); RNA processing > RNA modification > tRNA maturation > tRNA methylation > tRNA cytidine-methyltransferase (TRM140) (1); RNA processing > RNA modification > tRNA maturation > tRNA methylation > TRM7-TRM732/TRM734 tRNA cytidine/guanine-methyltransferase complex (3); RNA processing > RNA modification > tRNA maturation > tRNA methylation > TRM8-TRM82 tRNA guanine-methyltransferase complex (2); RNA processing > RNA modification > tRNA maturation > tRNA methylation > TRM9-TRM112 tRNA uridine-methyltransferase complex (2); RNA processing > RNA modification > tRNA maturation > tRNA methylation > TRM11-TRM112 tRNA guanine-methyltransferase complex (2); RNA processing > RNA modification > tRNA maturation > tRNA methylation > tRNA guanine-methyltransferase (TRM1) (4); RNA processing > RNA modification > tRNA maturation > tRNA methylation > tRNA uridine-methyltransferase (TRM2) (2); RNA processing > RNA modification > tRNA maturation > tRNA methylation > tRNA guanine-methyltransferase (TRM3) (1); RNA processing > RNA modification > tRNA maturation > tRNA methylation > tRNA cytidine-methyltransferase (TRM4) (2)

RNA processing > RNA modification > tRNA maturation > tRNA methylation > TRM6-TRM61 tRNA adenine-methyltransferase complex (3):
lotjagi3g1v0036900 lotjagi5g1v0221400 lotjagi2g1v0270700

RNA processing > RNA modification > tRNA maturation > tRNA methylation > tRNA guanine-methyltransferase (TRM5) (2):
- lotjagi4g1v0032800
- lotjagi3g1v0079700

RNA processing > RNA modification > tRNA maturation > tRNA methylation > tRNA guanine-methyltransferase (TRM10) (1):
- lotjagi6g1v0282500

RNA processing > RNA modification > tRNA maturation > tRNA methylation > tRNA adenine-methyltransferase (TRM13) (1):
lotjagi2g1v0071700

RNA processing > RNA modification > tRNA maturation > tRNA methylation > tRNA cytidine-methyltransferase (TRM140) (1):
- lotjagi5g1v0044800

RNA processing > RNA modification > tRNA maturation > tRNA methylation > TRM7-TRM732/TRM734 tRNA cytidine/guanine-methyltransferase complex (3):
- lotjagi2g1v0259800_lc
- lotjagi1g1v0755700
- lotjagi2g1v0258400

RNA processing > RNA modification > tRNA maturation > tRNA methylation > TRM8-TRM82 tRNA guanine-methyltransferase complex (2):
- lotjagi1g1v0398300
- lotjagi1g1v0717100

RNA processing > RNA modification > tRNA maturation > tRNA methylation > TRM9-TRM112 tRNA uridine-methyltransferase complex (2):
lotjagi1g1v0248000 lotjagi2g1v0197900

RNA processing > RNA modification > tRNA maturation > tRNA methylation > TRM11-TRM112 tRNA guanine-methyltransferase complex (2):
lotjagi4g1v0032100, lotjagi2g1v0197900

RNA processing > RNA modification > tRNA maturation > tRNA methylation > tRNA guanine-methyltransferase (TRM1) (4):
lotjagi1g1v0308300 lotjagi1g1v0516800 lotjagi2g1v0269000 lotjagi4g1v0258900_lc

RNA processing > RNA modification > tRNA maturation > tRNA methylation > tRNA uridine-methyltransferase (TRM2) (2):
lotjagi3g1v0022800, lotjagi2g1v0360600

RNA processing > RNA modification > tRNA maturation > tRNA methylation > tRNA guanine-methyltransferase (TRM3) (1):
- lotjagi4g1v0195000

RNA processing > RNA modification > tRNA maturation > tRNA methylation > tRNA cytidine-methyltransferase (TRM4) (2):
lotjagi4g1v0395400, lotjagi6g1v0092300
